DTDP-L-rhamnose biosynthesis in Candidatus Scalindua japonica

Class: Carbohydrate biosynthesis. Proteins placed by automatic annotation (unreviewed entries).

Member: dTDP-4-dehydrorhamnose 3,5-epimerase (EC 5.1.3.13). Genes: rfbC (SCALIN_C46_0024, A0A286U4F0), SCALIN_C46_0005 (A0A286U4L5)
  dTDP-4-dehydro-6-deoxy-alpha-D-glucose = dTDP-4-dehydro-beta-L-rhamnose [RHEA:16969]
Member: dTDP-4-dehydrorhamnose reductase (EC 1.1.1.133). Genes: SCALIN_C07_0025 (A0A286TWH4), SCALIN_C45_0083 (A0A286U471), SCALIN_C46_0006 (A0A286U4D8)
  dTDP-beta-L-rhamnose + NADP(+) = dTDP-4-dehydro-beta-L-rhamnose + NADPH + H(+) [RHEA:21796]
